Regulon: OGLUM05G00930 targets (part 3 of 5)
Species: Oryza glumaepatula
Database: PlantRegMap
Method: promoter scan with the factor's binding motif, no further support

Genes with the motif in their promoter, continued:
OGLUM07G10820 OGLUM05G06360 OGLUM01G13430 OGLUM09G04430 OGLUM12G02900 OGLUM11G06260 OGLUM03G41790 OGLUM01G34560 OGLUM04G12550 OGLUM12G00370 OGLUM08G00530 OGLUM11G16170 OGLUM02G20420 OGLUM08G07550 EPlOGLuG00000003486 OGLUM03G15220 OGLUM05G01060 OGLUM04G21510 OGLUM02G01300 OGLUM11G04300 OGLUM04G16010 OGLUM09G13040 OGLUM01G43000 OGLUM01G12110 OGLUM06G21860
OGLUM01G36480 OGLUM11G16930 OGLUM02G02770 OGLUM01G17540 OGLUM02G29790 OGLUM09G00380 OGLUM10G02800 OGLUM12G10990 OGLUM11G12810 OGLUM08G25630 OGLUM06G10630 OGLUM05G14450 OGLUM11G15410 OGLUM06G25850 OGLUM08G07290 OGLUM10G16390 OGLUM12G10320 OGLUM07G23440 OGLUM02G11780 OGLUM02G36470 OGLUM10G07930 OGLUM05G27120 OGLUM07G03510 OGLUM05G03780 OGLUM03G13760
OGLUM05G27960 OGLUM11G08480 OGLUM03G02220 OGLUM04G10910 EPlOGLuG00000001912 OGLUM12G02330 EPlOGLuG00000002431 OGLUM04G30480 OGLUM12G01810 OGLUM02G21580 OGLUM05G26650 OGLUM05G19330 OGLUM08G24620 OGLUM05G18780 OGLUM12G21110 OGLUM08G21940 OGLUM10G05590 OGLUM03G23320 OGLUM05G28310 OGLUM06G26640 OGLUM07G09560 OGLUM02G26770 OGLUM03G02000 OGLUM05G02280 OGLUM11G17540
OGLUM12G18610 OGLUM01G21140 OGLUM04G09150 OGLUM06G21480 OGLUM01G15280 OGLUM04G23590 OGLUM02G21860 OGLUM03G32420 OGLUM05G01380 OGLUM02G03710 OGLUM01G14580 EPlOGLuG00000002053 OGLUM08G03080 OGLUM12G12470 OGLUM12G03800 OGLUM02G36700 OGLUM09G17790 OGLUM07G04120 OGLUM02G00070 OGLUM09G18670 OGLUM11G07600 OGLUM08G22950 OGLUM09G19540 OGLUM04G11360 OGLUM01G41960
OGLUM08G05580 OGLUM12G02260 OGLUM09G18190 OGLUM02G07050 OGLUM02G18770 OGLUM02G19890 OGLUM05G22410 OGLUM02G16430 OGLUM08G00710 OGLUM06G06280 OGLUM12G07610 EPlOGLuG00000000545 OGLUM12G04450 OGLUM05G14960 OGLUM05G19740 OGLUM04G15070 OGLUM02G19470 OGLUM07G02940 OGLUM12G13320 OGLUM01G37510 OGLUM01G31800 EPlOGLuG00000000884 OGLUM02G28220 OGLUM10G19990 OGLUM10G07860
EPlOGLuG00000001334 OGLUM05G13650 OGLUM05G20480 OGLUM01G08700 OGLUM02G09990 OGLUM05G08320 OGLUM02G06860 OGLUM08G16740 OGLUM01G05980 OGLUM05G28230 OGLUM05G05250 OGLUM10G02750 OGLUM07G12560 OGLUM11G11960 OGLUM01G26770 OGLUM05G21880 OGLUM02G26080 OGLUM08G11300 OGLUM09G00750 OGLUM09G17400 OGLUM01G44700 OGLUM11G10130 OGLUM08G01060 OGLUM03G04810 OGLUM02G27020
OGLUM02G03820 EPlOGLuG00000002371 OGLUM08G11320 EPlOGLuG00000000924 OGLUM03G32330 OGLUM03G30260 EPlOGLuG00000002445 OGLUM06G10650 OGLUM03G33360 OGLUM11G18720 OGLUM06G05180 OGLUM10G10500 OGLUM04G28840 OGLUM01G26510 EPlOGLuG00000000568 OGLUM02G16590 OGLUM03G11360 OGLUM06G10000 OGLUM12G16120 EPlOGLuG00000001557 EPlOGLuG00000002883 OGLUM02G39080 EPlOGLuG00000002965 OGLUM05G10200 OGLUM03G37730
OGLUM01G12220 OGLUM03G06610 OGLUM10G06320 OGLUM06G21310 OGLUM06G09610 OGLUM07G23650 OGLUM07G21400 OGLUM09G11930 OGLUM03G00980 OGLUM04G07310 OGLUM11G23110 OGLUM06G02360 OGLUM11G10030 OGLUM06G21350 OGLUM05G04510 OGLUM08G07530 OGLUM07G23140 OGLUM01G09790 OGLUM04G30110 OGLUM01G39280 OGLUM06G01550 OGLUM02G06750 OGLUM07G23790 OGLUM03G12250 OGLUM05G04150
OGLUM09G15740 OGLUM02G16890 EPlOGLuG00000001740 OGLUM11G12910 OGLUM09G01720 OGLUM04G12960 OGLUM05G10240 OGLUM10G06960 OGLUM01G47230 EPlOGLuG00000002341 OGLUM02G24070 OGLUM01G11140 EPlOGLuG00000001822 OGLUM01G30990 OGLUM06G02820 OGLUM06G22950 OGLUM07G17500 OGLUM12G09060 OGLUM10G14940 OGLUM02G15290 EPlOGLuG00000002470 OGLUM07G21610 OGLUM09G07790 OGLUM12G21260 OGLUM02G14490
OGLUM03G13190 OGLUM06G10460 EPlOGLuG00000000404 OGLUM06G06740 OGLUM12G13030 OGLUM04G29850 OGLUM04G09650 EPlOGLuG00000003431 OGLUM03G07970 OGLUM01G42340 OGLUM02G07080 OGLUM07G23210 OGLUM02G19440 OGLUM01G07930 EPlOGLuG00000002126 OGLUM06G01940 OGLUM08G05490 OGLUM09G13730 OGLUM03G19050 OGLUM05G06130 OGLUM05G15960 OGLUM05G27690 OGLUM11G15900 EPlOGLuG00000003565 OGLUM08G19890
OGLUM09G02780 OGLUM01G00550 OGLUM03G21460 OGLUM03G37410 OGLUM01G00230 OGLUM11G06760 OGLUM02G19680 EPlOGLuG00000000710 OGLUM11G17940 EPlOGLuG00000001116 OGLUM06G02680 OGLUM04G06100 OGLUM01G00820 OGLUM11G05480 OGLUM02G01220 OGLUM08G04300 OGLUM07G21240 OGLUM10G02220 OGLUM01G29140 OGLUM04G30330 OGLUM11G03440 OGLUM11G17570 OGLUM01G46050 OGLUM05G01260 OGLUM02G15540
EPlOGLuG00000000728 OGLUM08G13340 OGLUM07G12230 OGLUM03G38110 OGLUM04G07030 OGLUM06G28280 OGLUM03G03320 OGLUM05G09860 OGLUM11G20700 OGLUM11G08390 OGLUM01G46060 OGLUM02G18800 OGLUM09G16610 OGLUM06G23100 OGLUM03G06310 OGLUM08G01950 OGLUM06G12010 OGLUM04G22380 OGLUM01G19390 OGLUM03G13060 OGLUM01G38610 OGLUM03G29700 OGLUM12G11920 OGLUM09G08380 OGLUM06G18890
OGLUM07G10940 OGLUM12G20140 OGLUM02G17270 OGLUM05G09800 OGLUM09G17210 OGLUM02G01510 OGLUM07G24710 OGLUM08G01890 OGLUM02G38950 OGLUM11G00900 OGLUM11G20140 OGLUM02G34710 OGLUM06G17430 OGLUM09G19120 OGLUM11G21000 OGLUM10G07890 OGLUM09G04010 EPlOGLuG00000002227 OGLUM01G19050 OGLUM01G01470 OGLUM02G06780 OGLUM03G02400 EPlOGLuG00000001767 OGLUM03G41360 OGLUM01G40140
OGLUM03G02870 EPlOGLuG00000003134 OGLUM02G00350 OGLUM06G24620 OGLUM01G49950 OGLUM06G03660 OGLUM11G13290 OGLUM03G36080 OGLUM12G14690 OGLUM12G05190 OGLUM01G49010 OGLUM04G03970 OGLUM04G28380 OGLUM02G12640 OGLUM07G16820 OGLUM03G07610 EPlOGLuG00000001789 OGLUM03G13940 OGLUM02G26350 OGLUM07G15320 OGLUM07G15350 OGLUM01G38880 OGLUM06G25330 OGLUM02G10330 OGLUM10G10440
OGLUM02G00290 OGLUM10G09260 OGLUM03G12850 OGLUM04G09880 OGLUM12G05940 OGLUM11G00910 OGLUM11G23040 OGLUM08G16460 OGLUM01G12850 OGLUM02G28950 OGLUM12G01410 OGLUM05G05090 OGLUM11G07670 OGLUM04G29180 OGLUM11G19650 OGLUM10G05840 OGLUM08G10610 OGLUM01G48320 OGLUM03G36740 OGLUM12G07520 EPlOGLuG00000003433 OGLUM11G16660 OGLUM03G19470 OGLUM09G08840 OGLUM07G23340
OGLUM07G01970 OGLUM08G19970 OGLUM10G02370 OGLUM01G25780 OGLUM07G00960 OGLUM08G24380 OGLUM05G04920 OGLUM04G18930 OGLUM01G23680 OGLUM11G12200 OGLUM02G02800 OGLUM04G25720 OGLUM01G27750 OGLUM03G13860 EPlOGLuG00000001552 OGLUM11G18660 OGLUM02G30840 OGLUM02G22700 OGLUM08G22420 OGLUM02G29160 OGLUM08G13820 OGLUM07G11120 OGLUM03G29530 OGLUM02G35080 EPlOGLuG00000000592
OGLUM08G04420 OGLUM06G21700 OGLUM10G00280 OGLUM01G23760 OGLUM11G22540 OGLUM04G21460 OGLUM04G21240 OGLUM05G12460 OGLUM05G21610 OGLUM07G23850 OGLUM02G20920 OGLUM07G26940 OGLUM04G07980 OGLUM09G04420 OGLUM01G10530 OGLUM11G04440 OGLUM02G14740 OGLUM07G12460 OGLUM12G19840 OGLUM10G13850 OGLUM05G07010 OGLUM06G13440 OGLUM01G14310 OGLUM01G20660 OGLUM05G29340
OGLUM08G05120 OGLUM12G21970 OGLUM02G01570 OGLUM06G12090 OGLUM01G18770 OGLUM02G23570 OGLUM04G22040 OGLUM07G14860 OGLUM03G11440 OGLUM08G17350 OGLUM10G12470 OGLUM03G28870 OGLUM10G16470 OGLUM03G29260 OGLUM11G00200 EPlOGLuG00000000583 OGLUM01G26010 OGLUM03G38820 EPlOGLuG00000000649 OGLUM06G14430 OGLUM01G15530 EPlOGLuG00000002223 OGLUM08G25420 OGLUM01G01650 OGLUM02G28760
EPlOGLuG00000001134 OGLUM09G07680 OGLUM03G22020 EPlOGLuG00000000795 OGLUM04G24840 OGLUM01G43530 EPlOGLuG00000000974 OGLUM03G27640 OGLUM10G09610 OGLUM03G11470 EPlOGLuG00000001223 OGLUM01G28260 OGLUM02G20900 OGLUM07G07040 OGLUM11G15890 OGLUM12G01350 OGLUM08G22360 EPlOGLuG00000003517 OGLUM08G20020 OGLUM04G28510 OGLUM01G31260 OGLUM04G22470 OGLUM03G04620 OGLUM12G02940 OGLUM04G01320
OGLUM01G02620 OGLUM01G38500 OGLUM08G21080 OGLUM09G19510 OGLUM09G00530 OGLUM10G19240 OGLUM09G15650 OGLUM09G10310 OGLUM05G14740 OGLUM05G01580 OGLUM11G18080 OGLUM01G48790 OGLUM06G03930 OGLUM02G11220 OGLUM07G25390 OGLUM07G05800 OGLUM10G15860 OGLUM04G02920 OGLUM01G12270 OGLUM04G16980 OGLUM02G32610 OGLUM06G13980 OGLUM12G03750 OGLUM03G04270 OGLUM04G13230
OGLUM06G24470 OGLUM08G23040 OGLUM10G07400 OGLUM02G38520 OGLUM08G16830 OGLUM10G08730 OGLUM06G13080 OGLUM07G18530 OGLUM01G41480 EPlOGLuG00000001158 OGLUM03G29940 OGLUM12G10700 OGLUM08G03920 OGLUM08G23740 OGLUM10G18900 OGLUM03G07690 OGLUM09G17570 OGLUM04G19920 OGLUM09G06970 OGLUM05G21600 OGLUM01G20390 OGLUM01G43020 OGLUM04G01540 OGLUM06G24280 OGLUM01G36730
OGLUM02G26580 OGLUM03G29620 OGLUM05G28720 OGLUM02G37120 OGLUM07G00070 OGLUM12G15460 OGLUM02G30980 OGLUM03G07270 OGLUM08G07490 OGLUM03G05940 OGLUM05G15350 OGLUM03G16330 OGLUM09G09560 OGLUM07G25650 OGLUM03G20280 EPlOGLuG00000003160 OGLUM01G41250 OGLUM04G30340 OGLUM06G14560 EPlOGLuG00000002359 EPlOGLuG00000001992 OGLUM01G19970 OGLUM03G37280 EPlOGLuG00000002288 OGLUM10G13030
OGLUM03G21640 OGLUM12G01220 OGLUM03G16940 OGLUM12G16460 OGLUM03G06910 OGLUM06G24610 OGLUM11G07590 OGLUM04G25780 OGLUM07G22290 OGLUM08G13420 OGLUM02G30080 OGLUM12G06700 OGLUM03G17840 OGLUM03G32370 EPlOGLuG00000001620 OGLUM02G18010 OGLUM06G28250 OGLUM03G02240 OGLUM06G01520 OGLUM07G27360 OGLUM12G07290 OGLUM08G24420 OGLUM04G21300 OGLUM02G30290 OGLUM10G18380
OGLUM03G18160 OGLUM03G32340 OGLUM12G00520 EPlOGLuG00000001551 OGLUM08G23020 OGLUM05G18030 OGLUM12G08440 EPlOGLuG00000003194 OGLUM01G17820 OGLUM04G28730 OGLUM03G16120 OGLUM03G02360 OGLUM11G22790 EPlOGLuG00000002276 OGLUM02G20490 OGLUM05G29590 OGLUM09G03560 OGLUM05G00530 OGLUM09G17600 OGLUM12G19320 OGLUM02G14660 OGLUM03G21230 OGLUM07G03730 OGLUM09G10490 OGLUM12G04630
OGLUM03G00470 OGLUM02G17550 OGLUM04G08790 OGLUM09G09610 OGLUM02G09130 OGLUM03G19540 OGLUM11G06120 OGLUM12G04340 OGLUM08G00160 OGLUM05G14460 OGLUM07G18940 OGLUM12G19880 OGLUM09G04050 OGLUM02G14610 OGLUM03G34220 OGLUM02G28940 OGLUM07G02370 OGLUM08G01490 OGLUM07G01550 OGLUM08G11460 OGLUM05G10250 OGLUM08G15490 OGLUM11G10150 OGLUM06G00230 OGLUM05G23830
OGLUM02G06670 OGLUM01G10400 OGLUM06G02800 EPlOGLuG00000001046 OGLUM10G18470 OGLUM10G13830 OGLUM09G19330 OGLUM03G04010 OGLUM02G02790 OGLUM11G00970 OGLUM03G16400 OGLUM02G13590 OGLUM03G04960 OGLUM01G04330 OGLUM04G15390 OGLUM12G13470 OGLUM03G19640 OGLUM04G27320 OGLUM11G06670 OGLUM03G30710 OGLUM12G09130 OGLUM10G11680 EPlOGLuG00000001526 OGLUM03G04480 OGLUM08G03070
OGLUM03G18770 OGLUM10G16050 OGLUM08G14790 OGLUM02G24930 OGLUM07G04890 OGLUM06G01570 OGLUM04G28320 OGLUM03G00390 OGLUM03G17490 OGLUM03G31620 OGLUM07G07160 OGLUM10G09560 OGLUM04G13640 EPlOGLuG00000003082 EPlOGLuG00000003139 OGLUM03G15320 OGLUM05G09560 OGLUM06G25510 OGLUM01G23490 OGLUM05G06980 OGLUM05G08790 EPlOGLuG00000002602 OGLUM01G16810 EPlOGLuG00000002613 OGLUM11G12890
OGLUM02G28490 OGLUM03G05040 OGLUM04G01390 OGLUM05G13930 OGLUM12G21030 OGLUM07G23860 OGLUM01G39670 OGLUM02G15310 OGLUM10G18620 OGLUM10G09540 EPlOGLuG00000001832 EPlOGLuG00000002352 OGLUM02G10040 EPlOGLuG00000002673 OGLUM07G10160 OGLUM04G08850 OGLUM06G04380 OGLUM06G23840 OGLUM04G18370 OGLUM11G02730 OGLUM02G12310 EPlOGLuG00000002112 OGLUM03G37690 EPlOGLuG00000002420 EPlOGLuG00000003463
OGLUM10G07190 OGLUM09G06330 OGLUM08G07400 OGLUM09G01680 OGLUM12G09600 OGLUM10G11900 OGLUM11G14940 OGLUM01G25160 OGLUM03G40360 OGLUM01G42140 OGLUM11G11120 OGLUM01G22050 OGLUM08G06500 EPlOGLuG00000003313 OGLUM02G34450 OGLUM06G08130 OGLUM05G21950 OGLUM09G12320 OGLUM01G45680 OGLUM03G09390 OGLUM11G05870 OGLUM11G02920 OGLUM10G08540 OGLUM09G20740 OGLUM02G35800
EPlOGLuG00000001805 OGLUM06G28190 OGLUM01G04810 OGLUM05G14670 OGLUM07G12220 OGLUM12G07320 OGLUM03G08460 OGLUM07G19150 OGLUM02G10790 OGLUM02G00150 OGLUM10G12070 OGLUM06G03520 OGLUM02G15710 OGLUM12G17480 OGLUM08G12650 OGLUM02G12240 OGLUM12G03560 OGLUM12G08610 OGLUM06G08960 OGLUM02G35170 OGLUM03G01210 OGLUM09G14820 EPlOGLuG00000001073 OGLUM01G30670 OGLUM12G21730
OGLUM07G10250 OGLUM01G28080 OGLUM05G15080 OGLUM04G03330 OGLUM04G23070 OGLUM02G32770 OGLUM02G37320 OGLUM11G04670 OGLUM12G17200 OGLUM03G09570 OGLUM09G11790 OGLUM02G06030 OGLUM05G20570 OGLUM01G36610 OGLUM08G23760 OGLUM11G11490 OGLUM01G00720 OGLUM02G39000 OGLUM01G33270 OGLUM07G26780 OGLUM01G30360 OGLUM02G22330 OGLUM09G06670 OGLUM01G41070 OGLUM01G18430
OGLUM03G21990 OGLUM08G23250 OGLUM07G00030 OGLUM06G13820 OGLUM06G01120 OGLUM05G04710 OGLUM01G30260 OGLUM06G03210 OGLUM01G40050 EPlOGLuG00000000215 OGLUM04G06080 OGLUM01G29580 OGLUM04G05130 OGLUM01G35680 OGLUM07G14980 EPlOGLuG00000000646 OGLUM11G14170 OGLUM12G19420 OGLUM05G21930 OGLUM06G26990 OGLUM04G25540 OGLUM03G36880 OGLUM06G27550 OGLUM07G10930 OGLUM01G38490
OGLUM03G07710 OGLUM08G06400 OGLUM04G13480 OGLUM05G07460 OGLUM06G06090 OGLUM07G23190 OGLUM03G18790 OGLUM04G22650 OGLUM04G22870 OGLUM07G13640 OGLUM04G01530 OGLUM02G14930 EPlOGLuG00000003213 OGLUM12G00080 OGLUM01G06260 OGLUM11G01710 EPlOGLuG00000003290 OGLUM03G40640 OGLUM12G16340 OGLUM08G14270 OGLUM04G23050 OGLUM06G04090 OGLUM12G16240 OGLUM05G15790 OGLUM01G17050
EPlOGLuG00000002504 OGLUM08G08010 OGLUM02G21810 OGLUM01G17340 OGLUM01G49600 OGLUM03G22980 OGLUM05G16920 OGLUM06G02530 OGLUM03G26830 OGLUM06G25710 OGLUM04G06030 OGLUM01G48740 OGLUM01G50050 EPlOGLuG00000001988 OGLUM11G06850 OGLUM04G13820 OGLUM03G15210 OGLUM06G25670 OGLUM08G23710 OGLUM03G32640 EPlOGLuG00000002475 OGLUM04G24360 OGLUM07G04700 OGLUM05G19850 OGLUM09G15820
OGLUM08G09440 OGLUM04G04180 OGLUM01G48990 OGLUM09G14990 OGLUM01G23840 OGLUM09G13710 OGLUM12G03530 OGLUM10G09680 OGLUM08G07920 EPlOGLuG00000001957 OGLUM01G03280 OGLUM07G10620 OGLUM11G20570 OGLUM06G16650 OGLUM10G11450 OGLUM08G20390 OGLUM04G20970 OGLUM04G25220 OGLUM05G10940 OGLUM01G19400 OGLUM05G29500 EPlOGLuG00000002018 OGLUM11G12790 OGLUM12G21680 OGLUM03G36140
OGLUM01G16690 OGLUM10G02380 OGLUM02G20400 OGLUM11G09000 OGLUM11G07280 OGLUM03G17790 OGLUM04G13720 OGLUM03G29410 OGLUM07G17660 OGLUM12G08410 OGLUM10G11540 OGLUM12G00950 OGLUM11G04830 OGLUM02G33940 OGLUM09G01210 OGLUM01G36390 OGLUM11G01540 OGLUM09G12620 OGLUM09G10170 OGLUM09G03160 OGLUM10G05320 OGLUM09G17430 EPlOGLuG00000002614 OGLUM09G05970 OGLUM06G06210
OGLUM01G10790 OGLUM02G38490 OGLUM03G35590 OGLUM02G30410 OGLUM09G18700 OGLUM06G27050 OGLUM10G14880 OGLUM11G08640 OGLUM11G22500 OGLUM02G21050 OGLUM03G18390 OGLUM01G20730 OGLUM02G01210 OGLUM08G21660 EPlOGLuG00000000371 OGLUM06G06300 OGLUM04G30320 OGLUM03G08990 OGLUM09G18560 OGLUM03G28720 OGLUM02G11330 OGLUM02G14770 OGLUM01G41380 OGLUM01G23150 OGLUM08G22450
OGLUM07G20670 OGLUM03G20790 OGLUM01G11530 EPlOGLuG00000000171 OGLUM02G33080 OGLUM09G08630 OGLUM02G01960 OGLUM06G05190 OGLUM11G20480 OGLUM12G17240 OGLUM03G16530 OGLUM05G07860 OGLUM10G02130 OGLUM08G00970 OGLUM03G11880 EPlOGLuG00000000504 OGLUM12G08930 OGLUM01G49390 OGLUM02G06560 OGLUM03G38470 OGLUM07G18680 OGLUM12G04560 OGLUM03G35650 OGLUM05G12050 OGLUM08G22010
OGLUM09G08820 OGLUM03G15600 OGLUM03G41340 OGLUM04G17000 OGLUM03G15250 OGLUM09G14710 OGLUM01G31270 OGLUM01G45570 OGLUM03G00860 OGLUM03G06500 OGLUM11G01560 EPlOGLuG00000000911 EPlOGLuG00000002908 OGLUM07G17940 OGLUM03G14810 OGLUM12G03650 OGLUM06G29410 EPlOGLuG00000002464 OGLUM03G11990 OGLUM06G12780 OGLUM02G16340 OGLUM01G29740 OGLUM04G09980 OGLUM06G25930 OGLUM10G15870
OGLUM06G16070 OGLUM03G41670 OGLUM11G16530 OGLUM11G17900 OGLUM03G22760 OGLUM04G30690 OGLUM02G15160 OGLUM09G05520 OGLUM03G22330 OGLUM07G26550 OGLUM12G04420 OGLUM03G40240 OGLUM02G05400 EPlOGLuG00000001053 OGLUM08G09140 OGLUM05G29630 OGLUM08G14540 OGLUM02G36270 OGLUM05G01750 OGLUM10G15690 OGLUM08G22170 EPlOGLuG00000000165 OGLUM10G13050 OGLUM05G11500 OGLUM08G15130
OGLUM03G00700 OGLUM08G23410 OGLUM04G09510 OGLUM11G15240 OGLUM02G22860 OGLUM08G22110 OGLUM08G02480 OGLUM02G21720 OGLUM05G24790 OGLUM11G19510 OGLUM02G33430 OGLUM04G07520 OGLUM02G13630 OGLUM01G35230 OGLUM04G06090 OGLUM12G18690 OGLUM01G17480 OGLUM04G05000 OGLUM09G04670 OGLUM08G06600 OGLUM03G33640 OGLUM08G24410 OGLUM10G16340 OGLUM10G04360 OGLUM05G08830
EPlOGLuG00000001937 OGLUM03G04050 OGLUM12G09010 OGLUM01G19790 OGLUM10G05180 OGLUM04G07190 OGLUM09G10060 OGLUM04G17760 OGLUM03G31290 OGLUM01G34430 OGLUM06G04330 OGLUM02G39350 OGLUM08G20440 OGLUM12G21780 OGLUM07G00410 OGLUM02G23590 OGLUM01G48610 OGLUM01G39440 OGLUM11G21890 OGLUM01G44780 OGLUM04G21950 OGLUM08G25380 OGLUM02G03180 OGLUM10G14600 EPlOGLuG00000003515
OGLUM09G13630 OGLUM09G21030 OGLUM04G28300 OGLUM12G10400 EPlOGLuG00000003407 OGLUM02G23910 OGLUM08G20860 OGLUM01G44440 OGLUM11G11980 OGLUM03G12680 OGLUM05G29720 OGLUM02G20470 OGLUM08G07940 OGLUM01G24580 OGLUM01G07180 OGLUM10G11190 OGLUM01G48200 OGLUM03G35070 EPlOGLuG00000002147 OGLUM08G06940 OGLUM04G05670 OGLUM03G02280 OGLUM04G06760 OGLUM02G00890 OGLUM07G24850
OGLUM08G16270 OGLUM03G39740 OGLUM03G08650 OGLUM12G07180 OGLUM07G17220 OGLUM02G38900 OGLUM08G01230 OGLUM05G05660 OGLUM06G09670 OGLUM07G25000 OGLUM10G12520 EPlOGLuG00000002269 OGLUM11G21270 OGLUM03G22550 OGLUM06G20710 OGLUM10G11580 OGLUM05G06990 OGLUM02G24230 OGLUM08G05530 OGLUM06G01600 OGLUM02G11940 OGLUM01G37050 OGLUM02G32910 OGLUM10G01360 OGLUM10G08750
OGLUM08G04500 OGLUM01G16840 OGLUM01G16590 OGLUM01G23890 OGLUM02G03540 OGLUM01G41240 OGLUM09G15320 OGLUM05G29160 OGLUM02G15300 OGLUM02G23550 OGLUM07G04730 OGLUM03G22810 OGLUM12G03880 OGLUM03G12750 OGLUM07G08700 OGLUM08G15670 OGLUM11G05350 OGLUM02G07960 OGLUM08G14190 OGLUM03G39930 OGLUM06G06220 EPlOGLuG00000003534 OGLUM02G21970 OGLUM06G28120 OGLUM08G14630
OGLUM03G28890 OGLUM02G25190 OGLUM10G02170 OGLUM12G08150 OGLUM09G21210 OGLUM04G24730 OGLUM02G07970 OGLUM01G27640 EPlOGLuG00000002551 OGLUM01G01270 OGLUM01G26640 OGLUM08G02090 OGLUM11G22390 OGLUM09G11050 OGLUM03G12060 OGLUM04G30460 OGLUM11G02090 OGLUM08G05380 OGLUM05G18370 OGLUM10G11290 OGLUM05G26630 OGLUM06G25730 OGLUM03G11270 OGLUM01G13750 OGLUM07G02770
OGLUM08G08800 OGLUM09G03280 OGLUM12G00460 OGLUM02G37790 OGLUM04G16120 OGLUM08G08590 OGLUM08G16210 OGLUM05G22940 OGLUM04G05240 OGLUM08G10950 OGLUM05G01910 OGLUM01G45450 OGLUM04G02270 EPlOGLuG00000000116 OGLUM09G00730 EPlOGLuG00000003281 OGLUM01G03000 EPlOGLuG00000001872 OGLUM07G14520 OGLUM11G21980 OGLUM01G14160 OGLUM06G26370 OGLUM11G16090 OGLUM08G02730 OGLUM01G35650
OGLUM04G23540 OGLUM03G25810 OGLUM07G18580 OGLUM04G20580 OGLUM07G22760 OGLUM01G06240 OGLUM07G12820 OGLUM08G22100 OGLUM01G14990 OGLUM09G10420 OGLUM07G14430 OGLUM11G13770 OGLUM04G15840 OGLUM09G20450 OGLUM05G28450 OGLUM04G12670 OGLUM01G10960 OGLUM06G25720 OGLUM02G06920 EPlOGLuG00000000601 OGLUM01G20680 OGLUM02G33660 OGLUM11G08160 OGLUM04G01990 OGLUM01G01620
OGLUM06G18770 OGLUM07G20420 OGLUM08G13920 OGLUM01G03050 OGLUM05G19000 OGLUM08G13860 OGLUM03G06100 OGLUM11G00580 OGLUM02G35490 OGLUM04G30290 OGLUM02G28770 OGLUM10G06160 OGLUM01G22590 OGLUM05G25900 OGLUM01G38680 OGLUM02G25910 OGLUM03G04160 OGLUM04G24710 OGLUM01G44100 OGLUM06G29200 OGLUM08G01710 OGLUM03G12120 OGLUM09G10540 OGLUM01G32170 OGLUM07G02400
OGLUM10G12080 OGLUM01G21700 OGLUM01G19630 OGLUM03G35260 EPlOGLuG00000003477 OGLUM11G09630 OGLUM07G21410 OGLUM11G19040 OGLUM11G10080 OGLUM03G14720 OGLUM03G07740 OGLUM10G19810 OGLUM05G23770 OGLUM08G00720 OGLUM01G29250 OGLUM06G28220 OGLUM06G12920 OGLUM06G09160 OGLUM07G17260 OGLUM10G15680 OGLUM12G16180 OGLUM02G20040 OGLUM04G22730 OGLUM12G12950 OGLUM02G08970
OGLUM08G08270 OGLUM04G04680 OGLUM12G01240 OGLUM03G38220 OGLUM05G02160 OGLUM09G00570 EPlOGLuG00000000554 OGLUM03G32360 EPlOGLuG00000002506 OGLUM03G36580 EPlOGLuG00000000196 OGLUM07G25170 OGLUM10G04220 OGLUM09G08350 OGLUM03G29930 OGLUM02G18900 OGLUM02G37890 OGLUM08G06210 OGLUM04G10520 OGLUM11G04000 OGLUM06G26960 OGLUM12G14910 OGLUM10G03120 OGLUM04G16100 OGLUM05G10190
OGLUM05G02210 OGLUM02G06440 OGLUM03G08730 OGLUM06G25530 OGLUM08G11400 OGLUM03G14360 OGLUM05G17820 OGLUM02G21900 OGLUM12G17430 OGLUM02G17770 OGLUM08G13670 OGLUM11G18550 OGLUM02G19990 OGLUM03G39350 OGLUM01G17980 OGLUM07G03470 OGLUM03G09320 OGLUM05G01940 OGLUM06G19810 OGLUM09G04410 OGLUM05G07400 OGLUM01G33290 OGLUM08G08910 OGLUM09G04680 OGLUM07G25700
OGLUM09G10860 EPlOGLuG00000003454 OGLUM03G21240 OGLUM01G15470 OGLUM01G48210 OGLUM04G10060 OGLUM09G06950 OGLUM01G31150 OGLUM04G18130 OGLUM06G08730 OGLUM09G15280 OGLUM02G36800 OGLUM08G05020 OGLUM01G33400 OGLUM07G14450 OGLUM08G11040 OGLUM10G02200 OGLUM02G01900 EPlOGLuG00000002057 OGLUM01G11510 OGLUM11G05700 OGLUM07G20540 OGLUM04G27840 OGLUM02G07260 OGLUM08G17710
OGLUM01G08570 OGLUM03G01180 OGLUM05G03480 OGLUM02G08200 OGLUM12G02220 OGLUM03G14960 OGLUM01G17910 OGLUM07G22620 OGLUM07G15020 OGLUM03G29520 OGLUM08G08200 OGLUM02G39290 OGLUM01G31030 OGLUM07G07920 OGLUM09G02600 OGLUM02G31100 OGLUM01G26540 OGLUM03G06380 OGLUM08G14370 OGLUM03G35890 OGLUM04G14470 OGLUM01G11190 OGLUM08G10690 OGLUM08G22520 OGLUM11G04110
EPlOGLuG00000000101 OGLUM03G06220 OGLUM01G18370 OGLUM05G26000 OGLUM01G36990 OGLUM11G19600 OGLUM03G01800 OGLUM06G06380 OGLUM12G01830 OGLUM02G02170 OGLUM06G28920 OGLUM07G10440 OGLUM01G07260 OGLUM06G04690 EPlOGLuG00000003537 OGLUM06G12620 OGLUM06G25910 OGLUM12G15110 OGLUM06G03990 EPlOGLuG00000001773 OGLUM09G15900 OGLUM01G17150 EPlOGLuG00000001898 OGLUM08G24950 OGLUM10G05520
OGLUM01G33610 OGLUM03G29710 OGLUM01G17880 OGLUM03G30640 OGLUM02G13840 OGLUM05G21540 OGLUM02G01290 OGLUM03G14400 OGLUM08G03470 OGLUM02G22960 EPlOGLuG00000000247 OGLUM07G01530 OGLUM12G08730 OGLUM02G18250 OGLUM08G15250 OGLUM08G07110 OGLUM02G05780 OGLUM12G13600 OGLUM01G03470 OGLUM06G03940 EPlOGLuG00000002131 OGLUM05G28630 OGLUM01G45560 OGLUM01G50060 OGLUM02G04910
OGLUM02G35110 OGLUM12G09650 OGLUM12G02390 EPlOGLuG00000001959 OGLUM05G24950 OGLUM02G02180 OGLUM03G41580 OGLUM02G03590 OGLUM03G25950 OGLUM03G05540 OGLUM09G13750 OGLUM03G34510 OGLUM08G20680 OGLUM01G41980 OGLUM03G41100 OGLUM04G23800 OGLUM11G18810 OGLUM04G08220 OGLUM02G08680 OGLUM05G04750 OGLUM02G32850 OGLUM05G16670 OGLUM09G03180 OGLUM07G25240 OGLUM02G06230
OGLUM02G21300 OGLUM10G17460 OGLUM10G04700 OGLUM09G17250 OGLUM09G18370 OGLUM02G20590 OGLUM02G06640 OGLUM11G03860 OGLUM05G12310 OGLUM05G27020 OGLUM10G05540 OGLUM05G10550 OGLUM03G29480 OGLUM11G08280 OGLUM04G10990 OGLUM09G04030 OGLUM03G41490 OGLUM06G02650 OGLUM11G19480 OGLUM07G16320 OGLUM02G01430 OGLUM11G20510 OGLUM06G11110 OGLUM07G13440 OGLUM09G16050
OGLUM10G08380 OGLUM08G05940 OGLUM12G17580 EPlOGLuG00000002219 OGLUM02G21590 OGLUM08G03280 OGLUM01G37990 OGLUM02G13270 OGLUM09G17690 OGLUM06G16400 OGLUM04G27970 OGLUM11G14730 OGLUM01G05470 OGLUM01G20990 OGLUM01G23860 OGLUM10G17850 OGLUM08G08180 OGLUM03G21970 OGLUM06G28080 EPlOGLuG00000002049 OGLUM07G25530 OGLUM02G20150 OGLUM04G29930 OGLUM04G09000 OGLUM03G25730
EPlOGLuG00000001933 OGLUM02G21230 OGLUM04G20730 OGLUM04G26650 OGLUM09G04210 OGLUM11G18190 OGLUM04G25240 OGLUM05G15970 OGLUM09G13860 OGLUM05G29320 OGLUM06G08690 OGLUM07G03930 EPlOGLuG00000001584 OGLUM01G27210 OGLUM05G24180 OGLUM07G03970 OGLUM06G22020 OGLUM05G07070 OGLUM12G05060 EPlOGLuG00000000081 OGLUM08G02610 OGLUM05G09360 OGLUM06G14990 OGLUM07G14660 OGLUM02G17420
OGLUM10G02270 OGLUM04G05200 OGLUM01G05520 EPlOGLuG00000002323 OGLUM02G00220 OGLUM02G23180 OGLUM11G00210 OGLUM03G20300 OGLUM04G19790 OGLUM10G13780 OGLUM12G17750 OGLUM05G10230 OGLUM07G04170 OGLUM08G13120 OGLUM01G02980 OGLUM01G37980 OGLUM03G05650 OGLUM02G09010 OGLUM06G10870 OGLUM01G13160 OGLUM11G00390 OGLUM01G01200 OGLUM01G47120 OGLUM08G05130 EPlOGLuG00000001804
OGLUM02G16720 OGLUM02G00160 OGLUM12G07910 OGLUM08G19140 OGLUM06G08400 EPlOGLuG00000001378 OGLUM03G36330 OGLUM06G05680 OGLUM09G12810 OGLUM03G41540 EPlOGLuG00000003345 OGLUM01G11980 OGLUM01G31820 OGLUM05G07020 OGLUM02G14540 OGLUM06G12310 OGLUM02G25200 OGLUM06G11850 OGLUM09G05660 OGLUM09G08920 EPlOGLuG00000000415 OGLUM07G16640 OGLUM04G04710 OGLUM04G23420 OGLUM02G36310
OGLUM08G00300 OGLUM05G20460 OGLUM03G03990 EPlOGLuG00000001676 OGLUM10G16060 EPlOGLuG00000003464 OGLUM03G04350 OGLUM09G15770 OGLUM11G11600 OGLUM11G07440 OGLUM02G35550 OGLUM01G37160 OGLUM02G18870 OGLUM06G01780 OGLUM09G13920 OGLUM02G24820 OGLUM02G18600 EPlOGLuG00000002417 OGLUM04G03610 OGLUM07G17530 OGLUM11G05900 OGLUM07G13230 OGLUM12G03660 OGLUM12G11280 OGLUM12G07670
OGLUM08G03840 EPlOGLuG00000003310 OGLUM04G19090 OGLUM12G03410 OGLUM08G02700 OGLUM02G25410 OGLUM07G03400 OGLUM02G24180 OGLUM04G26750 OGLUM10G12370 OGLUM05G19410 OGLUM01G11030 OGLUM07G05340 OGLUM01G33970 OGLUM12G06020 OGLUM01G38800 OGLUM09G16310 OGLUM08G21530 OGLUM09G12690 OGLUM06G27930 OGLUM09G01990 OGLUM07G25840 OGLUM03G37240 OGLUM11G11690 OGLUM09G06210
EPlOGLuG00000003481 OGLUM12G18600 OGLUM08G07390 OGLUM03G18820 OGLUM10G00060 OGLUM06G22420 OGLUM11G11970 OGLUM01G06710 OGLUM11G19850 OGLUM10G18440 OGLUM04G13420 OGLUM03G30470 OGLUM10G12980 OGLUM06G25040 OGLUM01G14500 OGLUM12G04660 OGLUM05G17350 OGLUM05G22130 OGLUM06G07680 OGLUM01G41300 OGLUM09G00270 OGLUM08G09800 EPlOGLuG00000002967 OGLUM03G10970 OGLUM05G07340
EPlOGLuG00000001410 OGLUM09G10990 OGLUM12G08350 OGLUM01G10030 OGLUM11G13020 OGLUM12G05580 OGLUM06G16440 OGLUM08G05470 OGLUM08G18930 OGLUM02G12100 OGLUM07G01400 EPlOGLuG00000001480 OGLUM01G35050 EPlOGLuG00000002766 EPlOGLuG00000001412 OGLUM07G10580 OGLUM02G18890 OGLUM03G26030 EPlOGLuG00000001708 OGLUM03G17460 OGLUM02G23140 OGLUM01G44380 OGLUM01G27280 OGLUM06G04860 OGLUM09G07140
OGLUM11G21160 OGLUM01G30350 OGLUM06G01760 OGLUM10G06520 OGLUM06G07790 OGLUM12G02230 OGLUM01G00880 OGLUM09G04450 OGLUM04G02260 OGLUM09G08700 OGLUM09G02300 OGLUM09G00150 OGLUM09G17190 OGLUM01G17290 OGLUM01G12940 OGLUM09G04690 OGLUM12G08330 OGLUM10G09490 OGLUM09G00580 OGLUM11G16560 OGLUM08G23670 OGLUM03G23750 OGLUM02G24030 OGLUM07G26680 OGLUM07G03410
OGLUM06G13780 OGLUM03G25910 OGLUM02G13600 OGLUM03G30220 EPlOGLuG00000002510 OGLUM07G25670 OGLUM06G07340 OGLUM06G18560 OGLUM07G13850 OGLUM12G00710 OGLUM08G09130 OGLUM12G04250 OGLUM03G12690 OGLUM01G22090 EPlOGLuG00000001362 OGLUM01G34650 OGLUM02G00210 OGLUM01G29900 OGLUM02G24860 OGLUM01G07210 OGLUM10G10020 OGLUM03G35080 OGLUM11G20280 OGLUM05G28520 OGLUM09G01840
EPlOGLuG00000003340 OGLUM05G13870 OGLUM03G17240 OGLUM03G08170 OGLUM02G15580 OGLUM05G16110 OGLUM04G22150 OGLUM02G15970 OGLUM01G12720 OGLUM02G05300 OGLUM05G15210 OGLUM05G15980 OGLUM01G39920 OGLUM01G42350 OGLUM03G36160 OGLUM12G04200 OGLUM12G16350 EPlOGLuG00000001155 OGLUM05G26840 EPlOGLuG00000001892 EPlOGLuG00000002425 OGLUM01G00110 OGLUM10G01060 OGLUM03G19810 OGLUM04G29510
OGLUM03G18890 OGLUM05G27530 OGLUM11G17020 OGLUM02G17240 EPlOGLuG00000001067 OGLUM02G31280 OGLUM04G14680 OGLUM04G17100 OGLUM05G17910 OGLUM06G05350 OGLUM03G17510 OGLUM07G19700 OGLUM01G35110 OGLUM10G17190 OGLUM03G38230 OGLUM03G17390 OGLUM09G05680 OGLUM03G26660 OGLUM08G13810 OGLUM04G29820 OGLUM09G05830 OGLUM08G08020 EPlOGLuG00000001964 OGLUM04G15230 OGLUM08G03940
OGLUM10G16950 OGLUM12G20800 OGLUM02G17280 OGLUM12G14430 OGLUM02G02490 OGLUM05G23280 OGLUM11G13080 OGLUM12G00400 OGLUM01G15820 OGLUM08G03270 OGLUM12G16840 OGLUM09G07370 EPlOGLuG00000003131 OGLUM02G37930 OGLUM02G26570 OGLUM02G06830 OGLUM02G12380 OGLUM05G04100 OGLUM09G05050 OGLUM12G11010 OGLUM01G14260 OGLUM04G25790 OGLUM08G11830 OGLUM03G03180 OGLUM03G00230
OGLUM08G05350 OGLUM02G00690 OGLUM05G25550 OGLUM05G15490 OGLUM02G37370 OGLUM05G16730 OGLUM01G00410 OGLUM05G22360 OGLUM07G12110 OGLUM12G21610 OGLUM11G15940 OGLUM12G01980 OGLUM08G22050 OGLUM01G09230 OGLUM02G07710 OGLUM03G28230 OGLUM10G00540 OGLUM10G19400 OGLUM01G46840 OGLUM01G09470 OGLUM08G15500 OGLUM12G05750 OGLUM04G30190 EPlOGLuG00000001675 OGLUM02G17530
OGLUM07G20210 OGLUM08G09560 OGLUM03G30200 OGLUM08G06950 OGLUM03G11380 OGLUM01G02430 OGLUM12G17390 OGLUM03G21250 OGLUM03G35020 OGLUM10G18240 OGLUM10G09320 OGLUM08G12340 OGLUM01G31680 OGLUM07G24130 OGLUM05G05530 EPlOGLuG00000001417 OGLUM12G19090 OGLUM02G25350 OGLUM05G29140 OGLUM09G20220 OGLUM12G04060 OGLUM06G23540 OGLUM01G18920 OGLUM03G23570 EPlOGLuG00000002239
EPlOGLuG00000001178 OGLUM01G47800 OGLUM02G05410 OGLUM01G26200 OGLUM02G09080 OGLUM11G01550 OGLUM07G20050 OGLUM05G08220 OGLUM12G02490 OGLUM03G10660 EPlOGLuG00000002044 OGLUM03G23420 OGLUM02G22180 OGLUM02G17920 OGLUM06G28630 OGLUM12G21140 OGLUM01G25930 OGLUM08G16200 OGLUM03G00050 OGLUM12G08560 OGLUM08G07000 OGLUM01G50040 OGLUM09G11890 EPlOGLuG00000001539 OGLUM07G15060
EPlOGLuG00000003125 EPlOGLuG00000002407 OGLUM05G19970 OGLUM02G22570 EPlOGLuG00000002429 EPlOGLuG00000002578 OGLUM03G32990 OGLUM06G06680 OGLUM07G06100 OGLUM02G00080 OGLUM01G31740 OGLUM04G18400 OGLUM03G22310 OGLUM03G04320 OGLUM02G30990 OGLUM04G15470 OGLUM07G00940 OGLUM04G23560 OGLUM09G10330 OGLUM03G28290 OGLUM12G17410 OGLUM03G03410 OGLUM07G16440 OGLUM05G06910 OGLUM06G11830
OGLUM01G25060 EPlOGLuG00000003553 OGLUM02G24440 OGLUM07G15990 OGLUM09G11650 OGLUM01G19290 OGLUM02G37610 OGLUM11G09800 OGLUM07G11800 OGLUM03G16980 OGLUM01G42360 OGLUM05G14360 OGLUM04G05270 OGLUM03G11400 OGLUM08G14890 EPlOGLuG00000002480 OGLUM06G01390 OGLUM02G19300 OGLUM05G25130 OGLUM05G17930 OGLUM12G20910 EPlOGLuG00000001777 OGLUM04G27650 OGLUM08G02490 OGLUM06G10070
OGLUM10G01960 OGLUM07G24100 OGLUM03G31680 OGLUM03G26430 OGLUM02G24610 OGLUM03G03560 OGLUM11G08320 OGLUM09G09280 OGLUM03G33560 OGLUM01G17490 OGLUM02G17300 OGLUM02G39310 OGLUM12G10960 EPlOGLuG00000000627 OGLUM04G06550 OGLUM08G11580 OGLUM01G26450 OGLUM02G13050 EPlOGLuG00000002120 OGLUM02G37110 OGLUM12G03110 OGLUM11G07300 OGLUM10G07770 OGLUM12G06320 EPlOGLuG00000000417
OGLUM08G09250 OGLUM03G01790 EPlOGLuG00000003364 OGLUM10G12540 OGLUM05G22570 OGLUM07G03150 OGLUM02G08860 OGLUM08G19810 OGLUM01G19300 OGLUM06G20480 OGLUM02G37950 OGLUM01G07280 OGLUM07G03980 OGLUM06G04370 OGLUM02G20140 OGLUM03G21920 OGLUM04G13520 OGLUM06G26740 OGLUM08G05810 OGLUM01G17270 OGLUM02G02410 OGLUM04G00960 OGLUM02G24120 OGLUM05G07000 OGLUM07G05090
OGLUM03G29050 OGLUM07G02620 OGLUM02G06610 OGLUM01G49080 OGLUM04G15690 OGLUM02G16640 OGLUM01G00560 OGLUM06G15550 OGLUM11G15030 OGLUM03G34360 OGLUM05G26890 OGLUM10G17350 OGLUM12G05460 OGLUM01G14510 OGLUM04G24310 EPlOGLuG00000003200 OGLUM11G05970 OGLUM09G06550 OGLUM09G11470 OGLUM04G12640 OGLUM10G09970 OGLUM08G00020 OGLUM01G28640 OGLUM11G10580 OGLUM05G24010
OGLUM06G25280 OGLUM05G12000 OGLUM10G09620 OGLUM04G14390 OGLUM03G41390 OGLUM06G27820 OGLUM05G14320 OGLUM10G19830 OGLUM03G08550 OGLUM12G02100 OGLUM12G20120 OGLUM05G05730 OGLUM01G19550 OGLUM11G08050 OGLUM08G08280 OGLUM06G07740 OGLUM02G10190 OGLUM01G42770 OGLUM01G23030 OGLUM05G23450 OGLUM02G02620 OGLUM03G30020 OGLUM06G13480 OGLUM12G13220 OGLUM03G31710
OGLUM03G34230 OGLUM08G22700 OGLUM07G27020 OGLUM09G07360 OGLUM04G03870 OGLUM03G01940 OGLUM02G21080 OGLUM02G18790 OGLUM01G36770 OGLUM07G04100 OGLUM06G13790 OGLUM06G27790 OGLUM01G23310 EPlOGLuG00000000849 EPlOGLuG00000000434 OGLUM03G22590 OGLUM11G15980 OGLUM10G00620 OGLUM01G04990 OGLUM06G21490 OGLUM11G00650 OGLUM03G19010 OGLUM09G10440 OGLUM06G20620 OGLUM10G11350
